A KEGG organism pathway
Organism: Homoserinibacter sp. YIM 151385 (Prokaryotes > Bacteria > Actinomycetota > Homoserinibacter)
Derived from the reference map by orthology, which does not show that the pathway is active here.

[Reaction sequence 1]
Step 1: Pyruvate + Thiamin diphosphate => 2-(alpha-Hydroxyethyl)thiamine diphosphate. Pyruvate + Thiamin diphosphate <=> 2-(alpha-Hydroxyethyl)thiamine diphosphate + CO2 (R00014, EC 1.2.4.1). Catalysed by pyruvate dehydrogenase E1 component: aceE (OF852_02415).
Step 2: 2-(alpha-Hydroxyethyl)thiamine diphosphate + Enzyme N6-(lipoyl)lysine <=> [Dihydrolipoyllysine-residue acetyltransferase] S-acetyldihydrolipoyllysine + Thiamin diphosphate (R03270, EC 1.2.4.1). Catalysed by pyruvate dehydrogenase E1 component: aceE.
Step 3: [Dihydrolipoyllysine-residue acetyltransferase] S-acetyldihydrolipoyllysine => Acetyl-CoA + Enzyme N6-(dihydrolipoyl)lysine. Acetyl-CoA + Enzyme N6-(dihydrolipoyl)lysine <=> CoA + [Dihydrolipoyllysine-residue acetyltransferase] S-acetyldihydrolipoyllysine (R02569, EC 2.3.1.12). Catalysed by pyruvate dehydrogenase E2 component (dihydrolipoyllysine-residue acetyltransferase): sucB (OF852_02560).
* Alternative to steps 1-3: Pyruvate => Acetyl-CoA. Pyruvate + CoA + NAD+ <=> Acetyl-CoA + CO2 + NADH + H+ (R00209, EC 1.2.1.104). Catalysed by pyruvate dehydrogenase E1 component: aceE; dihydrolipoyl dehydrogenase: lpdA (OF852_02565); pyruvate dehydrogenase E2 component (dihydrolipoyllysine-residue acetyltransferase): sucB.
Step 4: Enzyme N6-(dihydrolipoyl)lysine <=> Enzyme N6-(lipoyl)lysine. Enzyme N6-(dihydrolipoyl)lysine + NAD+ <=> Enzyme N6-(lipoyl)lysine + NADH + H+ (R07618, EC 1.8.1.4). Catalysed by dihydrolipoyl dehydrogenase: lpdA.

[Reaction sequence 2]
Step 1: Octanoyl-[acp] => [Lipoyl-carrier protein E2]-N6-octanoyl-L-lysine. Octanoyl-[acp] + Lipoyl-carrier protein E2 <=> [Lipoyl-carrier protein E2]-N6-octanoyl-L-lysine + Acyl-carrier protein (R12427, EC 2.3.1.181). Catalysed by lipoyl(octanoyl) transferase: lipB (OF852_02550).
Step 2: [Lipoyl-carrier protein E2]-N6-octanoyl-L-lysine => Enzyme N6-(dihydrolipoyl)lysine. [Lipoyl-carrier protein E2]-N6-octanoyl-L-lysine + [Fe-S] cluster scaffold protein carrying a [4Fe-4S]2+ cluster + 2 S-Adenosyl-L-methionine + 2 Reduced [2Fe-2S] ferredoxin + 8 H+ <=> Enzyme N6-(dihydrolipoyl)lysine + [Fe-S] cluster scaffold protein + 2 Hydrogen sulfide + 4 Fe2+ + 2 L-Methionine + 2 5'-Deoxyadenosine + 2 Oxidized [2Fe-2S] ferredoxin (R12423, EC 2.8.1.8). Catalysed by lipoyl synthase: lipA (OF852_02545).
Step 3: From the substrate of step 1: Octanoyl-[acp] => [Glycine cleavage system H]-N6-octanoyl-L-lysine. Octanoyl-[acp] + Glycine cleavage system H <=> [Glycine cleavage system H]-N6-octanoyl-L-lysine + Acyl-carrier protein (R12428, EC 2.3.1.181). Catalysed by lipoyl(octanoyl) transferase: lipB.
Step 4: [Glycine cleavage system H]-N6-octanoyl-L-lysine => Dihydrolipoylprotein. [Glycine cleavage system H]-N6-octanoyl-L-lysine + [Fe-S] cluster scaffold protein carrying a [4Fe-4S]2+ cluster + 2 S-Adenosyl-L-methionine + 2 Reduced [2Fe-2S] ferredoxin + 8 H+ <=> Dihydrolipoylprotein + [Fe-S] cluster scaffold protein + 2 Hydrogen sulfide + 4 Fe2+ + 2 L-Methionine + 2 5'-Deoxyadenosine + 2 Oxidized [2Fe-2S] ferredoxin (R12424, EC 2.8.1.8). Catalysed by lipoyl synthase: lipA.

[Reaction sequence 3]
Step 1: Glycine + Lipoylprotein <=> [Protein]-S8-aminomethyldihydrolipoyllysine + CO2 (R03425, EC 1.4.4.2). Catalysed by glycine cleavage system P protein (glycine dehydrogenase): gcvP (OF852_00580).
Step 2: [Protein]-S8-aminomethyldihydrolipoyllysine + Tetrahydrofolate <=> Dihydrolipoylprotein + 5,10-Methylenetetrahydrofolate + Ammonia (R04125, EC 2.1.2.10). Catalysed by glycine cleavage system T protein (aminomethyltransferase): gcvT (OF852_00570).
Step 3: Dihydrolipoylprotein <=> Lipoylprotein. Dihydrolipoylprotein + NAD+ <=> Lipoylprotein + NADH + H+ (R03815, EC 1.8.1.4). Catalysed by dihydrolipoyl dehydrogenase: lpdA.
Step 4: From the substrate of step 2: Glycine + Tetrahydrofolate => Ammonia + 5,10-Methylenetetrahydrofolate. Glycine + Tetrahydrofolate + NAD+ <=> 5,10-Methylenetetrahydrofolate + Ammonia + CO2 + NADH + H+ (R01221, EC 1.4.1.27). Catalysed by glycine cleavage system P protein (glycine dehydrogenase): gcvP; dihydrolipoyl dehydrogenase: lpdA; glycine cleavage system T protein (aminomethyltransferase): gcvT; glycine cleavage system H protein: gcvH (OF852_00575).

[Further reactions]
* Links Enzyme N6-(dihydrolipoyl)lysine + 2-Methylpropanoyl-CoA and [Dihydrolipoyllysine-residue (2-methylpropanoyl)transferase] S-(2-methylpropanoyl)dihydrolipoyllysine. 2-Methylpropanoyl-CoA + Enzyme N6-(dihydrolipoyl)lysine <=> CoA + [Dihydrolipoyllysine-residue (2-methylpropanoyl)transferase] S-(2-methylpropanoyl)dihydrolipoyllysine (R02662, EC 2.3.1.168). Catalysed by 2-oxoisovalerate dehydrogenase E2 component (dihydrolipoyl transacylase): OF852_10160.
* Links Enzyme N6-(dihydrolipoyl)lysine + (S)-2-Methylbutanoyl-CoA and [Dihydrolipoyllysine-residue (2-methylpropanoyl)transferase] S-(2-methylbutanoyl)dihydrolipoyllysine. (S)-2-Methylbutanoyl-CoA + Enzyme N6-(dihydrolipoyl)lysine <=> CoA + [Dihydrolipoyllysine-residue (2-methylpropanoyl)transferase] S-(2-methylbutanoyl)dihydrolipoyllysine (R03174, EC 2.3.1.168). Catalysed by 2-oxoisovalerate dehydrogenase E2 component (dihydrolipoyl transacylase): OF852_10160.
* Links Enzyme N6-(dihydrolipoyl)lysine + 3-Methylbutanoyl-CoA and [Dihydrolipoyllysine-residue (2-methylpropanoyl)transferase] S-(3-methylbutanoyl)dihydrolipoyllysine. 3-Methylbutanoyl-CoA + Enzyme N6-(dihydrolipoyl)lysine <=> CoA + [Dihydrolipoyllysine-residue (2-methylpropanoyl)transferase] S-(3-methylbutanoyl)dihydrolipoyllysine (R04097, EC 2.3.1.168). Catalysed by 2-oxoisovalerate dehydrogenase E2 component (dihydrolipoyl transacylase): OF852_10160.
* 2-Oxoglutarate + Thiamin diphosphate => 3-Carboxy-1-hydroxypropyl-ThPP. 2-Oxoglutarate + Thiamin diphosphate <=> 3-Carboxy-1-hydroxypropyl-ThPP + CO2 (R00621, EC 1.2.4.2). Catalysed by multifunctional 2-oxoglutarate metabolism enzyme: OF852_01185.
* 3-Carboxy-1-hydroxypropyl-ThPP + Enzyme N6-(lipoyl)lysine <=> [Dihydrolipoyllysine-residue succinyltransferase] S-succinyldihydrolipoyllysine + Thiamin diphosphate (R03316, EC 1.2.4.2). Catalysed by multifunctional 2-oxoglutarate metabolism enzyme: OF852_01185.
* Links Thiamin diphosphate + 3-Methyl-2-oxobutanoic acid and 2-Methyl-1-hydroxypropyl-ThPP. 3-Methyl-2-oxobutanoic acid + Thiamin diphosphate <=> 2-Methyl-1-hydroxypropyl-ThPP + CO2 (R07599, EC 1.2.4.4). Catalysed by 2-oxoisovalerate dehydrogenase E1 component subunit alpha: OF852_10150; 2-oxoisovalerate dehydrogenase E1 component subunit beta: OF852_10155.
* Links 2-Methyl-1-hydroxypropyl-ThPP + Enzyme N6-(lipoyl)lysine and Thiamin diphosphate + [Dihydrolipoyllysine-residue (2-methylpropanoyl)transferase] S-(2-methylpropanoyl)dihydrolipoyllysine. 2-Methyl-1-hydroxypropyl-ThPP + Enzyme N6-(lipoyl)lysine <=> [Dihydrolipoyllysine-residue (2-methylpropanoyl)transferase] S-(2-methylpropanoyl)dihydrolipoyllysine + Thiamin diphosphate (R07600, EC 1.2.4.4). Catalysed by 2-oxoisovalerate dehydrogenase E1 component subunit alpha: OF852_10150; 2-oxoisovalerate dehydrogenase E1 component subunit beta: OF852_10155.
* Links Thiamin diphosphate + 4-Methyl-2-oxopentanoate and 3-Methyl-1-hydroxybutyl-ThPP. 4-Methyl-2-oxopentanoate + Thiamin diphosphate <=> 3-Methyl-1-hydroxybutyl-ThPP + CO2 (R07601, EC 1.2.4.4). Catalysed by 2-oxoisovalerate dehydrogenase E1 component subunit alpha: OF852_10150; 2-oxoisovalerate dehydrogenase E1 component subunit beta: OF852_10155.
* Links 3-Methyl-1-hydroxybutyl-ThPP + Enzyme N6-(lipoyl)lysine and Thiamin diphosphate + [Dihydrolipoyllysine-residue (2-methylpropanoyl)transferase] S-(3-methylbutanoyl)dihydrolipoyllysine. 3-Methyl-1-hydroxybutyl-ThPP + Enzyme N6-(lipoyl)lysine <=> [Dihydrolipoyllysine-residue (2-methylpropanoyl)transferase] S-(3-methylbutanoyl)dihydrolipoyllysine + Thiamin diphosphate (R07602, EC 1.2.4.4). Catalysed by 2-oxoisovalerate dehydrogenase E1 component subunit alpha: OF852_10150; 2-oxoisovalerate dehydrogenase E1 component subunit beta: OF852_10155.
* Links Thiamin diphosphate + (S)-3-Methyl-2-oxopentanoic acid and 2-Methyl-1-hydroxybutyl-ThPP. (S)-3-Methyl-2-oxopentanoic acid + Thiamin diphosphate <=> 2-Methyl-1-hydroxybutyl-ThPP + CO2 (R07603, EC 1.2.4.4). Catalysed by 2-oxoisovalerate dehydrogenase E1 component subunit alpha: OF852_10150; 2-oxoisovalerate dehydrogenase E1 component subunit beta: OF852_10155.
* Links 2-Methyl-1-hydroxybutyl-ThPP + Enzyme N6-(lipoyl)lysine and Thiamin diphosphate + [Dihydrolipoyllysine-residue (2-methylpropanoyl)transferase] S-(2-methylbutanoyl)dihydrolipoyllysine. 2-Methyl-1-hydroxybutyl-ThPP + Enzyme N6-(lipoyl)lysine <=> [Dihydrolipoyllysine-residue (2-methylpropanoyl)transferase] S-(2-methylbutanoyl)dihydrolipoyllysine + Thiamin diphosphate (R07604, EC 1.2.4.4). Catalysed by 2-oxoisovalerate dehydrogenase E1 component subunit alpha: OF852_10150; 2-oxoisovalerate dehydrogenase E1 component subunit beta: OF852_10155.
* [Dihydrolipoyllysine-residue succinyltransferase] S-succinyldihydrolipoyllysine => Succinyl-CoA + Enzyme N6-(dihydrolipoyl)lysine. Succinyl-CoA + Enzyme N6-(dihydrolipoyl)lysine <=> CoA + [Dihydrolipoyllysine-residue succinyltransferase] S-succinyldihydrolipoyllysine (R02570, EC 2.3.1.61). Catalysed by multifunctional 2-oxoglutarate metabolism enzyme: OF852_01185.
* (R)-Lipoate => Lipoyl-AMP. ATP + (R)-Lipoate <=> Diphosphate + Lipoyl-AMP (R07770, EC 6.3.1.20). Catalysed by lipoate---protein ligase: OF852_09340.
* Octanoic acid => [Lipoyl-carrier protein E2]-N6-octanoyl-L-lysine. ATP + Octanoic acid + Lipoyl-carrier protein E2 <=> [Lipoyl-carrier protein E2]-N6-octanoyl-L-lysine + AMP + Diphosphate (R12429, EC 6.3.1.20). Catalysed by lipoate---protein ligase: OF852_09340.
* (R)-Lipoate => Lipoylprotein. ATP + (R)-Lipoate + Glycine cleavage system H <=> Lipoylprotein + AMP + Diphosphate (R12433, EC 6.3.1.20). Catalysed by lipoate---protein ligase: OF852_09340.
* Dihydrolipoate => Dihydrolipoyl-AMP. ATP + Dihydrolipoate <=> Dihydrolipoyl-AMP + Diphosphate (R12434). Catalysed by lipoate---protein ligase: OF852_09340.
* (R)-Lipoate => Enzyme N6-(lipoyl)lysine. ATP + (R)-Lipoate + Lipoyl-carrier protein E2 <=> Enzyme N6-(lipoyl)lysine + AMP + Diphosphate (R12449, EC 6.3.1.20). Catalysed by lipoate---protein ligase: OF852_09340.

[Compounds on the reference map, across all species]
CO2; Ammonia; Pyruvate; Acetyl-CoA; 2-Oxoglutarate; Glycine; Thiamin diphosphate; Succinyl-CoA; Tetrahydrofolate; 3-Methyl-2-oxobutanoic acid; 5,10-Methylenetetrahydrofolate; 4-Methyl-2-oxopentanoate; 2-Oxoadipate; Glutaryl-CoA; 2-Methylpropanoyl-CoA; (S)-3-Methyl-2-oxopentanoic acid; [Protein]-S8-aminomethyldihydrolipoyllysine; Octanoyl-CoA; Lipoylprotein; Dihydrolipoate; 3-Methylbutanoyl-CoA; Dihydrolipoylprotein; 2-(alpha-Hydroxyethyl)thiamine diphosphate; 3-Carboxy-1-hydroxypropyl-ThPP; Octanoyl-[acp]; [Dihydrolipoyllysine-residue succinyltransferase] S-glutaryldihydrolipoyllysine; Octanoic acid; Enzyme N6-(lipoyl)lysine; Enzyme N6-(dihydrolipoyl)lysine; 3-Methyl-1-hydroxybutyl-ThPP; [Dihydrolipoyllysine-residue (2-methylpropanoyl)transferase] S-(3-methylbutanoyl)dihydrolipoyllysine; 2-Methyl-1-hydroxypropyl-ThPP; [Dihydrolipoyllysine-residue (2-methylpropanoyl)transferase] S-(2-methylpropanoyl)dihydrolipoyllysine; 2-Methyl-1-hydroxybutyl-ThPP; [Dihydrolipoyllysine-residue (2-methylpropanoyl)transferase] S-(2-methylbutanoyl)dihydrolipoyllysine; (S)-2-Methylbutanoyl-CoA; Lipoyl-AMP; (R)-Lipoate; [Dihydrolipoyllysine-residue succinyltransferase] S-succinyldihydrolipoyllysine; [Dihydrolipoyllysine-residue acetyltransferase] S-acetyldihydrolipoyllysine; [Glycine cleavage system H]-N6-octanoyl-L-lysine; [Lipoyl-carrier protein E2]-N6-octanoyl-L-lysine; Dihydrolipoyl-AMP; 4-Carboxy-1-hydroxybutyryl-ThPP

Name of this pathway: Lipoic acid metabolism - Homoserinibacter sp. YIM 151385
KEGG pathway hom00785
Class: Metabolism > Metabolism of cofactors and vitamins

[Modules complete in this genome]
* Glycine cleavage system (M00621)
* Pyruvate oxidation, pyruvate => acetyl-CoA (M00307)
* Lipoic acid biosynthesis, plants and bacteria, octanoyl-ACP => dihydrolipoyl-E2/H (M00881)

[Related pathways]
* Citrate cycle (TCA cycle); Fatty acid biosynthesis; Glycine, serine and threonine metabolism; Valine, leucine and isoleucine degradation; Lysine degradation; Pyruvate metabolism
